Malonyl-CoA biosynthesis in Leadbettera azotonutricia ZAS-9

Class: Lipid metabolism. Proteins placed by automatic annotation (unreviewed entries).

Sub-pathway: malonyl-CoA from acetyl-CoA
Step 1 of 1: acetyl-CoA carboxytransferase (EC 2.1.3.15). Genes: accA (TREAZ_1228, F5Y6P2), accD (TREAZ_1227, F5Y6P3)
  N(6)-carboxybiotinyl-L-lysyl-[protein] + acetyl-CoA = N(6)-biotinyl-L-lysyl-[protein] + malonyl-CoA [RHEA:54728]
